A KEGG organism pathway
Organism: Serratia sarumanii (Prokaryotes > Bacteria > Enterobacteria > Serratia)
Genes are placed on KEGG's reference pathway by orthology. The organism may not use every step.
Only part of this genome's gene assignments is listed here.

## Reaction sequence 1 (genes listed for only part of it)
1) D-Glucose 1-phosphate => UDP-glucose. UTP + D-Glucose 1-phosphate <=> Diphosphate + UDP-glucose (R00289, EC 2.7.7.9). Catalysed by UTP--glucose-1-phosphate uridylyltransferase: galU (SSARUM_001511), SSARUM_001512, galU (SSARUM_002634).
2) UDP-glucose => Amylose. Reaction R00292.
3) From the substrate of step 1: D-Glucose 1-phosphate => ADP-glucose. ATP + D-Glucose 1-phosphate <=> Diphosphate + ADP-glucose (R00948, EC 2.7.7.27). Catalysed by glucose-1-phosphate adenylyltransferase: glgC (SSARUM_004511).
4) ADP-glucose => Amylose. ADP-glucose + Amylose <=> ADP + Amylose (R02421, EC 2.4.1.21). Catalysed by starch synthase: glgA (SSARUM_004510).
5) Amylose <=> Starch (R02110, EC 2.4.1.18). Catalysed by 1,4-alpha-glucan branching enzyme: glgB (SSARUM_004513).

## Reaction sequence 2
1) Starch => D-Glucose 1-phosphate. Starch + Orthophosphate <=> Amylose + D-Glucose 1-phosphate (R02111, EC 2.4.1.1). Catalysed by glycogen phosphorylase: malP (SSARUM_004495), glgP (SSARUM_004509); 4-alpha-glucanotransferase: malQ (SSARUM_004494); glycogen debranching enzyme: glgX (SSARUM_004512).
2) D-Glucose 1-phosphate <=> D-Glucose 6-phosphate (R08639, EC 5.4.2.2). Catalysed by phosphoglucomutase: pgm (SSARUM_001148).

## Further reactions
  D-Glucose => D-Glucose 6-phosphate. ATP + D-Glucose <=> ADP + D-Glucose 6-phosphate (R00299, EC 2.7.1.2). Catalysed by glucokinase: glk (SSARUM_003395).
  D-Glucose 6-phosphate <=> D-Fructose 6-phosphate (R00771, EC 5.3.1.9). Catalysed by glucose-6-phosphate isomerase: pgi (SSARUM_004340).
  UDP-glucose + D-Glucose 6-phosphate => alpha,alpha'-Trehalose 6-phosphate. UDP-glucose + alpha-D-Glucose 6-phosphate <=> UDP + alpha,alpha'-Trehalose 6-phosphate (R02737, EC 2.4.1.15). Catalysed by trehalose 6-phosphate synthase: SSARUM_000499.
  alpha,alpha'-Trehalose 6-phosphate => D-Glucose + D-Glucose 6-phosphate. H2O + alpha,alpha'-Trehalose 6-phosphate <=> D-Glucose + D-Glucose 6-phosphate (R00837, EC 3.2.1.93). Catalysed by trehalose-6-phosphate hydrolase: treC (SSARUM_000429).
  alpha,alpha-Trehalose => alpha,alpha'-Trehalose 6-phosphate. alpha,alpha-Trehalose + Protein N(pi)-phospho-L-histidine <=> alpha,alpha'-Trehalose 6-phosphate + Protein histidine (R02780, EC 2.7.1.201). Catalysed by sugar PTS system EIIA component: crr (SSARUM_003437); trehalose PTS system EIIBC or EIIBCA component: treB (SSARUM_000430).
  Cellobiose => D-Glucose. Cellobiose + H2O <=> 2 D-Glucose (R00306, EC 3.2.1.21). Catalysed by beta-glucosidase: bglX (SSARUM_001293).
  Cellobiose => 6-Phospho-beta-D-glucosyl-(1,4)-D-glucose. Protein N(pi)-phospho-L-histidine + Cellobiose <=> Protein histidine + 6-Phospho-beta-D-glucosyl-(1,4)-D-glucose (R11172, EC 2.7.1.205). Catalysed by cellobiose PTS system EIIA component: SSARUM_004451; cellobiose PTS system EIIB component: SSARUM_000762; cellobiose PTS system EIIC component: chbC (SSARUM_000763).
  6-Phospho-beta-D-glucosyl-(1,4)-D-glucose => D-Glucose 6-phosphate + D-Glucose. 6-Phospho-beta-D-glucosyl-(1,4)-D-glucose + H2O <=> D-Glucose + D-Glucose 6-phosphate (R00839, EC 3.2.1.86). Catalysed by 6-phospho-beta-glucosidase: SSARUM_004452; 6-phospho-beta-glucosidase: ascB (SSARUM_000088), SSARUM_000479, SSARUM_000764, SSARUM_002413.
  Cellodextrin => Cellobiose + D-Glucose. Cellodextrin + (n-2) H2O <=> (n-2) D-Glucose + Cellobiose (R02887, EC 3.2.1.21). Catalysed by beta-glucosidase: bglX.
  Starch <=> Dextrin + Maltose (R02112, EC 3.2.1.1). Catalysed by alpha-amylase: SSARUM_000017, amyA (SSARUM_001320).
  Maltose => D-Glucose. Maltose + H2O <=> 2 D-Glucose (R00028, EC 3.2.1.20). Catalysed by alpha-glucosidase: malZ (SSARUM_000944), SSARUM_003589.
  Maltose => Maltose 6'-phosphate. Protein N(pi)-phospho-L-histidine + Maltose <=> Protein histidine + Maltose 6'-phosphate (R04111, EC 2.7.1.208). Catalysed by alpha-glucoside PTS system EIICB component: SSARUM_001943; sugar PTS system EIIA component: crr; maltose/glucose PTS system EIICB component: SSARUM_001625, malX (SSARUM_002181).
  Maltose => D-Glucose + Amylose. Amylose + n D-Glucose <=> n Maltose (R05196, EC 2.4.1.25). Catalysed by 4-alpha-glucanotransferase: malQ.
  Maltodextrin => Maltose. Maltodextrin + H2O <=> Maltose (R11262, EC 3.2.1.1). Catalysed by alpha-amylase: SSARUM_000017, amyA.
  Sucrose => D-Glucose + D-Fructose. Sucrose + H2O <=> D-Fructose + D-Glucose (R00801, EC 3.2.1.20, 3.2.1.26). Catalysed by alpha-glucosidase: malZ, SSARUM_003589; beta-fructofuranosidase: SSARUM_002009, SSARUM_004069.
  D-Fructose => D-Fructose 6-phosphate. ATP + D-Fructose <=> ADP + D-Fructose 6-phosphate (R00760, EC 2.7.1.4). Catalysed by fructokinase: mak (SSARUM_000929), SSARUM_004066.
  Sucrose => Sucrose 6-phosphate. Sucrose + Protein N(pi)-phospho-L-histidine <=> Sucrose 6-phosphate + Protein histidine (R00811, EC 2.7.1.211). Catalysed by sucrose PTS system EIIBCA or EIIBC component: SSARUM_003642, SSARUM_004068.
  Sucrose 6-phosphate => D-Fructose + D-Glucose 6-phosphate. Sucrose 6-phosphate + H2O <=> D-Fructose + D-Glucose 6-phosphate (R03921, EC 3.2.1.26). Catalysed by beta-fructofuranosidase: SSARUM_002009, SSARUM_004069.
  UDP-glucose => Cellulose. UDP-glucose + Cellulose <=> UDP + Cellulose (R02889, EC 2.4.1.12). Catalysed by cellulose synthase (UDP-forming): bcsA (SSARUM_000109).
  beta-D-Glucoside => D-Glucose. beta-D-Glucoside + H2O <=> D-Glucose + ROH (R03527, EC 3.2.1.21). Catalysed by beta-glucosidase: bglX.

Name of this pathway: Starch and sucrose metabolism - Serratia sarumanii
KEGG pathway ssar00500
Class: Metabolism > Carbohydrate metabolism

## Modules complete in this genome
  Glycogen degradation, glycogen => glucose-6P (M00855)
  Glycogen biosynthesis, glucose-1P => glycogen/starch (M00854)
